Pathway: Teichoic acid biosynthesis - Porphyromonas crevioricanis
KEGG pathway pcre00552
Organism: Porphyromonas crevioricanis (Prokaryotes > Bacteria > Bacteroidota > Porphyromonas)
Derived from the reference map by orthology, which does not show that the pathway is active here.
Class: Metabolism > Glycan biosynthesis and metabolism

[Reactions]
- di-trans,poly-cis-Undecaprenyl diphosphate => di-trans,poly-cis-Undecaprenyl phosphate. di-trans,poly-cis-Undecaprenyl diphosphate + H2O <=> di-trans,poly-cis-Undecaprenyl phosphate + Orthophosphate (R05627, EC 3.6.1.27). Catalysed by undecaprenyl-diphosphatase: uppP (NCTC12858_01345); undecaprenyl-diphosphatase: NCTC12858_01352.
